EMBL GEMs Nonomuraea coxensis DSM 45129: Tyrosine, Tryptophan, and Phenylalanine Metabolism
Organism: Nonomuraea coxensis DSM 45129
19 reactions and 31 genes.
The model file names no subsystems; reactions are grouped by the subsystem or pathway that their identifiers have in BiGG, VMH, KEGG or MetaCyc, so a group may be only a fragment of its pathway.

1. 3-deoxy-D-arabino-heptulosonate 7-phosphate synthetase, EC 2.5.1.54
   D-Erythrose 4-phosphate + H2O + Phosphoenolpyruvate -> 2-Dehydro-3-deoxy-D-arabino-heptonate 7-phosphate + Phosphate  (cytosol)
   Genes: WP_020540076.1 or WP_020541653.1 or WP_020545524.1

2. 3-dehydroquinate synthase, EC 4.2.3.4
   2-Dehydro-3-deoxy-D-arabino-heptonate 7-phosphate -> 3-Dehydroquinate + Phosphate  (cytosol)
   Genes: WP_020540684.1

3. 3-dehydroquinate dehydratase, irreversible, EC 4.2.1.10
   3-Dehydroquinate -> 3-Dehydroshikimate + H2O  (cytosol)
   Genes: WP_020540683.1

4. Shikimate dehydrogenase, EC 1.1.1.282
   3-Dehydroshikimate + H+ + NADPH <-> NADP+ + Shikimate  (cytosol)
   Genes: WP_020547119.1

5. Shikimate kinase, EC 2.7.1.71
   ATP + Shikimate -> ADP + H+ + Shikimate 5-phosphate  (cytosol)
   Genes: WP_020543899.1 or WP_026213823.1

6. 3-phosphoshikimate 1-carboxyvinyltransferase, EC 2.5.1.19
   Phosphoenolpyruvate + Shikimate 5-phosphate <-> 5-O-(1-Carboxyvinyl)-3-phosphoshikimate + Phosphate  (cytosol)
   Genes: WP_020544184.1 or WP_084685889.1

7. Chorismate synthase, EC 4.2.3.5
   5-O-(1-Carboxyvinyl)-3-phosphoshikimate -> Chorismate + Phosphate  (cytosol)
   Genes: WP_026213824.1

8. Anthranilate synthase, EC 4.1.3.27
   Chorismate + L-Glutamine -> Anthranilate + L-Glutamate + H+ + Pyruvate  (cytosol)
   Genes: WP_020546605.1

9. Anthranilate phosphoribosyltransferase, EC 2.4.2.18
   Anthranilate + 5-Phospho-alpha-D-ribose 1-diphosphate -> Diphosphate + N-(5-Phospho-D-ribosyl)anthranilate  (cytosol)
   Genes: WP_020541598.1

10. Phosphoribosylanthranilate isomerase (irreversible), EC 5.3.1.24
   N-(5-Phospho-D-ribosyl)anthranilate -> 1-(2-Carboxyphenylamino)-1-deoxy-D-ribulose 5-phosphate  (cytosol)
   Genes: WP_020539836.1 or WP_020543820.1

11. Indole-3-glycerol-phosphate synthase, EC 4.1.1.48
   1-(2-Carboxyphenylamino)-1-deoxy-D-ribulose 5-phosphate + H+ -> C'-(3-Indolyl)-glycerol 3-phosphate + CO2 + H2O  (cytosol)
   Genes: WP_020543805.1

12. Tryptophan synthase (indoleglycerol phosphate), EC 4.2.1.20
   C'-(3-Indolyl)-glycerol 3-phosphate + L-Serine -> Glyceraldehyde 3-phosphate + H2O + L-Tryptophan  (cytosol)
   Genes: WP_020540530.1 or (WP_020540529.1 and WP_020540530.1) or (WP_020540529.1 and WP_020542162.1) or (WP_020543804.1 and WP_026214444.1)

13. Tryptophan synthase (indoleglycerol phosphate), EC 4.2.1.20
   C'-(3-Indolyl)-glycerol 3-phosphate -> Glyceraldehyde 3-phosphate + Indole  (cytosol)
   Genes: WP_020540529.1 or (WP_020543804.1 and WP_026214444.1)

14. Tryptophan synthase (indole), EC 4.2.1.20
   Indole + L-Serine -> H2O + L-Tryptophan  (cytosol)
   Genes: WP_020540530.1 or WP_020542162.1 or (WP_020543804.1 and WP_026214444.1)

15. Phenylalanine transaminase, EC 2.6.1.9
   2-Oxoglutarate + L-Phenylalanine <-> L-Glutamate + Phenylpyruvate  (cytosol)
   Genes: WP_020545036.1 or WP_020547160.1 or WP_026214629.1 or WP_026214877.1 or WP_033409981.1 or WP_084685641.1

16. Tyrosine transaminase, EC 2.6.1.1, 2.6.1.5, 2.6.1.57
   2-Oxoglutarate + L-Tyrosine <-> 3-(4-Hydroxyphenyl)pyruvate + L-Glutamate  (cytosol)
   Genes: WP_020545036.1 or WP_026214629.1 or WP_033409981.1 or WP_084685641.1

17. Chorismate mutase, EC 5.4.99.5
   Chorismate -> Prephenate  (cytosol)
   Genes: WP_020545600.1 or WP_020547975.1

18. Prephenate dehydrogenase, EC 1.3.1.12
   NAD+ + Prephenate -> 3-(4-Hydroxyphenyl)pyruvate + CO2 + NADH  (cytosol)
   Genes: WP_020545600.1 or WP_020547974.1 or WP_084685889.1

19. Prephenate dehydratase, EC 4.2.1.91
   H+ + Prephenate -> CO2 + H2O + Phenylpyruvate  (cytosol)
   Genes: WP_020542375.1

Genes: WP_020541598.1, WP_020546605.1, WP_020545600.1, WP_020547975.1, WP_026213824.1, WP_020540076.1, WP_020541653.1, WP_020545524.1, WP_020540684.1, WP_020540683.1, WP_020543805.1, WP_020545036.1, WP_020547160.1, WP_026214629.1, WP_026214877.1, WP_033409981.1, WP_084685641.1, WP_020547974.1, WP_084685889.1, WP_020542375.1, WP_020539836.1, WP_020543820.1, WP_020544184.1, WP_020547119.1, WP_020543899.1, WP_026213823.1, WP_020540530.1, WP_020540529.1, WP_020542162.1, WP_020543804.1, WP_026214444.1